Chorismate biosynthesis in Anoxybacter fermentans

Class: Metabolic intermediate biosynthesis. Proteins placed by automatic annotation (unreviewed entries).

Sub-pathway: chorismate from D-erythrose 4-phosphate and phosphoenolpyruvate
Step 2 of 7: 3-dehydroquinate synthase (EC 4.2.3.4). Genes: aroB (BBF96_12695, A0A3S9T0T3)
  7-phospho-2-dehydro-3-deoxy-D-arabino-heptonate = 3-dehydroquinate + phosphate [RHEA:21968]
Step 3 of 7: 3-dehydroquinate dehydratase (EC 4.2.1.10). Genes: aroQ (BBF96_09265, A0A3Q9HQV1)
  3-dehydroquinate = 3-dehydroshikimate + H2O [RHEA:21096]
Step 4 of 7: shikimate dehydrogenase (NADP(+)) (EC 1.1.1.25); quinate/shikimate dehydrogenase [NAD(P)(+)] (EC 1.1.1.282); quinate/shikimate dehydrogenase (NAD(+)) (EC 1.1.1.24). Genes: aroE (BBF96_12710, A0A3S9T0V2)
  shikimate + NADP(+) = 3-dehydroshikimate + NADPH + H(+) [RHEA:17737]
  L-quinate + NAD(+) = 3-dehydroquinate + NADH + H(+) [RHEA:22364]
  shikimate + NAD(+) = 3-dehydroshikimate + NADH + H(+) [RHEA:17741]
Step 5 of 7: shikimate kinase (EC 2.7.1.71). Genes: aroK (BBF96_12700, A0A3S9T0W0)
  shikimate + ATP = 3-phosphoshikimate + ADP + H(+) [RHEA:13121]
Step 6 of 7: 3-phosphoshikimate 1-carboxyvinyltransferase (EC 2.5.1.19). Genes: aroA (BBF96_12735, A0A3S9T0Q4)
  3-phosphoshikimate + phosphoenolpyruvate = 5-O-(1-carboxyvinyl)-3-phosphoshikimate + phosphate [RHEA:21256]
Step 7 of 7: chorismate synthase (EC 4.2.3.5). Genes: aroC (BBF96_12705, A0A3Q9HSA6)
  5-O-(1-carboxyvinyl)-3-phosphoshikimate = chorismate + phosphate [RHEA:21020]
